S-adenosyl-L-methionine biosynthesis in Pantoea coffeiphila

Class: Amino-acid biosynthesis. Proteins placed by automatic annotation (unreviewed entries).

Sub-pathway: S-adenosyl-L-methionine from L-methionine
Step 1 of 1: methionine adenosyltransferase (EC 2.5.1.6). Genes: metK (CQW29_08845, A0A2S9ICZ4)
  L-methionine + ATP + H2O = S-adenosyl-L-methionine + phosphate + diphosphate [RHEA:21080]
